Sphingolipid metabolism - Saccharibacillus brassicae
KEGG pathway saca00600
Organism: Saccharibacillus brassicae (Prokaryotes > Bacteria > Bacilli > Saccharibacillus)
Derived from the reference map by orthology, which does not show that the pathway is active here.
Class: Metabolism > Lipid metabolism

Reactions:
- Digalactosylceramide => Galactosylceramide. Digalactosylceramide + H2O <=> Galactosylceramide + D-Galactose (R04019, EC 3.2.1.22). Catalysed by alpha-galactosidase: FFV09_12155; alpha-galactosidase: FFV09_05360, FFV09_07355, FFV09_09050.
- Glucosylceramide => N-Acylsphingosine. Glucosylceramide + H2O <=> D-Glucose + N-Acylsphingosine (R01498, EC 3.2.1.45). Catalysed by glucosylceramidase: FFV09_01645.
- Lactosylceramide => Glucosylceramide. Lactosylceramide + H2O <=> Glucosylceramide + D-Galactose (R03355, EC 3.2.1.23). Catalysed by beta-galactosidase: FFV09_12285, FFV09_20665.
- Gangliotriaosylceramide-II3 sulfate => Lactosylceramide sulfate. Gangliotriaosylceramide-II3 sulfate + H2O <=> Lactosylceramide sulfate + N-Acetyl-D-galactosamine (R12963, EC 3.2.1.52). Catalysed by hexosaminidase: FFV09_06055.
- Globoside => alpha-D-Galactosyl-(1->4)-beta-D-galactosyl-(1->4)-beta-D-glucosyl-(1<->1)-ceramide. alpha-D-Galactosyl-(1->4)-beta-D-galactosyl-(1->4)-beta-D-glucosyl-(1<->1)-ceramide + N-Acetyl-D-galactosamine <=> Globoside + H2O (R04184, EC 3.2.1.52). Catalysed by hexosaminidase: FFV09_06055.
- alpha-D-Galactosyl-(1->4)-beta-D-galactosyl-(1->4)-beta-D-glucosyl-(1<->1)-ceramide => Lactosylceramide. alpha-D-Galactosyl-(1->4)-beta-D-galactosyl-(1->4)-beta-D-glucosyl-(1<->1)-ceramide + H2O <=> D-Galactose + Lactosylceramide (R03618, EC 3.2.1.22). Catalysed by alpha-galactosidase: FFV09_12155; alpha-galactosidase: FFV09_05360, FFV09_07355, FFV09_09050.
- N-Acetyl-D-galactosaminyl-(N-acetylneuraminyl)-D-galactosyl-D-glucosylceramide => GM3. N-Acetyl-D-galactosaminyl-(N-acetylneuraminyl)-D-galactosyl-D-glucosylceramide + H2O <=> GM3 + N-Acetyl-D-galactosamine (R04586, EC 3.2.1.52). Catalysed by hexosaminidase: FFV09_06055.
- GA2 => Lactosylceramide. GA2 + H2O <=> Lactosylceramide + N-Acetyl-D-galactosamine (R03492, EC 3.2.1.52). Catalysed by hexosaminidase: FFV09_06055.
- D-Glucosylsphingosine => Sphingosine. D-Glucosylsphingosine + H2O <=> D-Glucose + Sphingosine (R13178, EC 3.2.1.45). Catalysed by glucosylceramidase: FFV09_01645.

Other genes on the map:
- FFV09_12405: glycoside hydrolase family 27 protein
